# Protein biosynthesis > mRNA quality control > NGD No-Go Decay > DOM34-HBS1 aberrant mRNA detection complex

Organism: Micromonas commoda
Source: MapMan bin assignment (PLAZA 5.0)

Protein biosynthesis > mRNA quality control > NGD No-Go Decay > DOM34-HBS1 aberrant mRNA detection complex > component DOM34/LML1 (1):
MCO02G454

Identifier: 17.3.3.1
Parent bin: Protein biosynthesis > mRNA quality control > NGD No-Go Decay
Child terms with annotated genes: Protein biosynthesis > mRNA quality control > NGD No-Go Decay > DOM34-HBS1 aberrant mRNA detection complex > component DOM34/LML1 (1)
